Organism: Trifolium pratense
Source: MapMan bin assignment (PLAZA 5.0)

Pythosulfokine precursor polypeptide (5):
TPR.G13182, TPR.G21156, TPR.G22954, TPR.G32386, TPR.G5649

Pythosulfokine receptor (1):
TPR.G7959

MapMan bin: Phytohormone action > signalling peptides > NCRP (non-cysteine-rich-peptide) category > phytosulfokine activity
Identifier: 11.10.1.2
Parent bin: Phytohormone action > signalling peptides > NCRP (non-cysteine-rich-peptide) category
Child terms with annotated genes: Phytohormone action > signalling peptides > NCRP (non-cysteine-rich-peptide) category > phytosulfokine activity > pythosulfokine precursor polypeptide (PSK) (5); Phytohormone action > signalling peptides > NCRP (non-cysteine-rich-peptide) category > phytosulfokine activity > pythosulfokine peptide receptor (PSKR) (1)
